Organism: Lolium perenne
Source: MapMan bin assignment (PLAZA 5.0)

Genes assigned to this bin (1):
- V3.Lp_chr4_0G5764

MapMan bin: DNA damage response > nonhomologous end-joining (NHEJ) repair > LIG4-XRCC4 ligase complex > component XRCC4
Identifier: 14.4.3.2
Parent bin: DNA damage response > nonhomologous end-joining (NHEJ) repair > LIG4-XRCC4 ligase complex
